Flagellar assembly - Herbaspirillum huttiense
KEGG pathway hhf02040
Organism: Herbaspirillum huttiense (Prokaryotes > Bacteria > Betaproteobacteria > Herbaspirillum)
Derived from the reference map by orthology, which does not show that the pathway is active here.
Only part of this genome's gene assignments is listed here.
Class: Cellular Processes > Cell motility

Genes:
* flgA (E2K99_10650): flagellar basal body P-ring formation protein FlgA [K02386]
* flgC (E2K99_10660): flagellar basal-body rod protein FlgC [K02388]
* E2K99_10670: flagellar hook protein FlgE [K02390]
* flgF (E2K99_10675): flagellar basal-body rod protein FlgF [K02391]
* flgG (E2K99_10680): flagellar basal-body rod protein FlgG [K02392]
* E2K99_10690: flagellar basal body P-ring protein FlgI [K02394]
* flgJ (E2K99_10695): peptidoglycan hydrolase FlgJ [K02395]
* flgK (E2K99_10700): flagellar hook-associated protein 1 [K02396]
* flgL (E2K99_10705): flagellar hook-associated protein 3 FlgL [K02397]
* flgM (E2K99_10645): negative regulator of flagellin synthesis FlgM [K02398]
* flhA (E2K99_10620): flagellar biosynthesis protein FlhA [K02400]
* flhB (E2K99_10615): flagellar biosynthesis protein FlhB [K02401]
* flhC (E2K99_15370): flagellar transcriptional activator FlhC [K02402]
* flhD (E2K99_15375): flagellar transcriptional activator FlhD [K02403]
* fliE (E2K99_10790): flagellar hook-basal body complex protein FliE [K02408]
* fliF (E2K99_10785): flagellar M-ring protein FliF [K02409]
* fliG (E2K99_10780): flagellar motor switch protein FliG [K02410]
* fliI (E2K99_10770): flagellar protein export ATPase FliI [K02412; EC 7.4.2.8]
* fliJ (E2K99_10765): flagellar protein FliJ [K02413]
* fliL (E2K99_10755): flagellar protein FliL [K02415]
* fliM (E2K99_10750): flagellar motor switch protein FliM [K02416]
* fliN (E2K99_10745): flagellar motor switch protein FliN [K02417]
* fliO (E2K99_10740): flagellar protein FliO/FliZ [K02418]
* fliP (E2K99_10735): flagellar biosynthesis protein FliP [K02419]
* fliQ (E2K99_10730): flagellar biosynthesis protein FliQ [K02420]
* fliR (E2K99_10725): flagellar biosynthesis protein FliR [K02421]
* fliS (E2K99_10815): flagellar secretion chaperone FliS [K02422]
* motA (E2K99_15360): chemotaxis protein MotA [K02556]
* motB (E2K99_15355): chemotaxis protein MotB [K02557]
* rpoD (E2K99_04215): RNA polymerase primary sigma factor [K03086]
* E2K99_20675: RNA polymerase factor sigma-54 [K03092]
